L-threonine biosynthesis in Marinobacterium marinum

Class: Amino-acid biosynthesis. Proteins placed by automatic annotation (unreviewed entries).

Sub-pathway: L-threonine from L-aspartate
Step 1 of 5: aspartate kinase (EC 2.7.2.4). Genes: H1S06_10415 (A0A7W1WYV4)
  L-aspartate + ATP = 4-phospho-L-aspartate + ADP [RHEA:23776]
Step 2 of 5: aspartate-semialdehyde dehydrogenase (EC 1.2.1.11). Genes: asd (H1S06_05895, A0A7W1WX78)
  L-aspartate 4-semialdehyde + phosphate + NADP(+) = 4-phospho-L-aspartate + NADPH + H(+) [RHEA:24284]
Step 3 of 5: homoserine dehydrogenase (EC 1.1.1.3). Genes: H1S06_13730 (A0A7W2ADB9)
  L-homoserine + NAD(+) = L-aspartate 4-semialdehyde + NADH + H(+) [RHEA:15757]
Step 4 of 5: homoserine kinase (EC 2.7.1.39). Genes: thrB (H1S06_11440, A0A7W1WZI6)
  L-homoserine + ATP = O-phospho-L-homoserine + ADP + H(+) [RHEA:13985]
Step 5 of 5: threonine synthase (EC 4.2.3.1). Genes: H1S06_13735 (A0A7W2ACS3)
  O-phospho-L-homoserine + H2O = L-threonine + phosphate [RHEA:10840]
